7,8-dihydroneopterin triphosphate biosynthesis in Pelistega ratti

Class: Cofactor biosynthesis. Proteins placed by automatic annotation (unreviewed entries).

Sub-pathway: 7,8-dihydroneopterin triphosphate from GTP
Step 1 of 1: GTP cyclohydrolase I (EC 3.5.4.16). Genes: F9B74_01115 (A0A6L9Y3F5), folE2 (F9B74_08640, A0A6L9Y9L3)
  GTP + H2O = 7,8-dihydroneopterin 3'-triphosphate + formate + H(+) [RHEA:17473]
